A KEGG organism pathway
Organism: Chitinimonas koreensis (Prokaryotes > Bacteria > Betaproteobacteria > Chitinimonas)
Projected from a reference pathway through KEGG orthologs, so not all of it need apply to this organism.

Reactions:
L-Glutamate => L-Glutamyl 5-phosphate. ATP + L-Glutamate <=> ADP + L-Glutamyl 5-phosphate (R00239, EC 2.7.2.11). Catalysed by glutamate 5-kinase: H9L41_23445.
L-Glutamyl 5-phosphate => L-Glutamate 5-semialdehyde. L-Glutamate 5-semialdehyde + Orthophosphate + NADP+ <=> L-Glutamyl 5-phosphate + NADPH + H+ (R03313, EC 1.2.1.41). Catalysed by glutamate-5-semialdehyde dehydrogenase: H9L41_00965.

Name of this pathway: Carbapenem biosynthesis - Chitinimonas koreensis
KEGG pathway cks00332
Class: Metabolism > Biosynthesis of other secondary metabolites
